Purine salvage in Caldinitratiruptor microaerophilus JCM 16183

Genome GCF_025999835.1 (Clostridia); 3 of 5 orthologous groups present.

- XapA, Purine nucleoside phosphorylase (COG0005; EC 2.4.2.1): caldi_RS01120 (WP_264843242.1, 294 aa), caldi_RS05755 (WP_264844148.1, 261 aa)
  (1) a purine D-ribonucleoside + phosphate = a purine nucleobase + alpha-D-ribose 1-phosphate. (2) a purine 2'-deoxy-D-ribonucleoside + phosphate = a purine nucleobase + 2-deoxy-alpha-D-ribose 1-phosphate
- Apt, Adenine/guanine phosphoribosyltransferases (COG0503; EC 2.4.2.7): caldi_RS15295 (WP_264842618.1, 273 aa)
  AMP + diphosphate = 5-phospho-alpha-D-ribose 1-diphosphate + adenine
- HptA, Hypoxanthine-guanine phosphoribosyltransferase (COG0634; EC 2.4.2.8): caldi_RS09880 (WP_264841602.1, 177 aa), caldi_RS11770 (WP_264841951.1, 186 aa)
  IMP + diphosphate = hypoxanthine + 5-phospho-alpha-D-ribose 1-diphosphate
Not found in this genome: DeoD (COG0813), Hpt1 (COG2236)
